S-adenosylmethioninamine biosynthesis in Psilocybe cf. subviscida

Class: Amine and polyamine biosynthesis. Proteins placed by automatic annotation (unreviewed entries).

Other members. Genes: D9619_001414 (A0A8H5BCX3)
